Organism: Tessaracoccus antarcticus. Proteins placed by automatic annotation (unreviewed entries).

Other members. Genes: EAX62_06140 (A0A3M0GIQ0)

Pathway: protein glycosylation (protein modification) in Tessaracoccus antarcticus.
